Glycolysis in Singulisphaera acidiphila DSM 18658

Genome GCF_000242455.2 (Planctomycetota); 11 of 18 orthologous groups present.

- Pgi, Glucose-6-phosphate isomerase (COG0166; EC 5.3.1.9): SINAC_RS04625 (WP_015244526.1, 546 aa)
- OxdD, Oxalate decarboxylase/archaeal phosphoglucose isomerase (COG2140; EC 5.3.1.9): SINAC_RS36565 (WP_015250570.1, 401 aa)
- PfkA, 6-phosphofructokinase, ATP- or PPi-dependent (COG0205; EC 2.7.1.11;EC 2.7.1.90): SINAC_RS07975 (WP_015245174.1, 431 aa), SINAC_RS18535 (WP_015247147.1, 343 aa), SINAC_RS34665 (WP_015250198.1, 459 aa)
- RbsK, 6-phosphofructokinase, ribokinase family (COG0524; EC 2.7.1.11): SINAC_RS12680 (WP_015246039.1, 318 aa), SINAC_RS12850 (WP_015246075.1, 364 aa), SINAC_RS16465 (WP_015246761.1, 301 aa), SINAC_RS26485 (WP_015248650.1, 324 aa), SINAC_RS29295 (WP_015249178.1, 300 aa)
- Fba1, Fructose bisphosphate aldolase, class I (COG3588; EC 4.1.2.13): SINAC_RS09990 (WP_086018147.1, 116 aa)
- TpiA, Triosephosphate isomerase (COG0149; EC 5.3.1.1): SINAC_RS07290 (WP_015245039.1, 260 aa)
- GapA, Glyceraldehyde-3-phosphate dehydrogenase (COG0057; EC 1.2.1.12): SINAC_RS15760 (WP_015246631.1, 335 aa)
- Pgk, 3-phosphoglycerate kinase (COG0126; EC 2.7.2.3): SINAC_RS15755 (WP_020466081.1, 396 aa)
- ApgM, Phosphoglycerate mutase, BPG-independent, archaeal type (COG3635; EC 5.4.2.12): SINAC_RS07050 (WP_015244994.1, 403 aa), SINAC_RS29125 (WP_015249146.1, 403 aa)
- Eno, Enolase (COG0148; EC 4.2.1.11): SINAC_RS35760 (WP_015250413.1, 439 aa), SINAC_RS36785 (WP_015250612.1, 425 aa)
- PykF, Pyruvate kinase (COG0469; EC 2.7.1.40): SINAC_RS36055 (WP_015250471.1, 492 aa)
Not found in this genome: Glk (COG0837), Hxk (COG5026), Pfk2 (COG4809), Fba (COG0191), FbaB (COG1830), GpmA (COG0588), GpmI (COG0696)
